A KEGG organism pathway
Organism: Leptospira tipperaryensis (Prokaryotes > Bacteria > Spirochaetota > Leptospira)
Projected from a reference pathway through KEGG orthologs, so not all of it need apply to this organism.

## Reaction sequence 1
1. D-Fructose 6-phosphate <=> D-Mannose 6-phosphate. D-Mannose 6-phosphate <=> D-Fructose 6-phosphate (R00772, EC 5.3.1.8). Catalysed by mannose-6-phosphate isomerase: A0128_16105.
2. D-Mannose 6-phosphate <=> D-Mannose 1-phosphate (R01818, EC 5.4.2.8). Catalysed by phosphomannomutase: A0128_02095.
3. D-Mannose 1-phosphate => GDP-mannose. GTP + D-Mannose 1-phosphate <=> Diphosphate + GDP-mannose (R00885, EC 2.7.7.13). Catalysed by mannose-1-phosphate guanylyltransferase: A0128_07180.

## Reaction sequence 2
1. GDP-mannose => GDP-4-dehydro-6-deoxy-D-mannose. GDP-mannose <=> GDP-4-dehydro-6-deoxy-D-mannose + H2O (R00888, EC 4.2.1.47). Catalysed by GDPmannose 4,6-dehydratase: A0128_02440.
2. GDP-4-dehydro-6-deoxy-D-mannose <=> GDP-6-deoxy-D-mannose. GDP-6-deoxy-D-mannose + NAD+ <=> GDP-4-dehydro-6-deoxy-D-mannose + NADH + H+ (R03397, EC 1.1.1.281). Catalysed by GDP-4-dehydro-6-deoxy-D-mannose reductase: A0128_01075. Alternatively: GDP-6-deoxy-D-mannose + NADP+ <=> GDP-4-dehydro-6-deoxy-D-mannose + NADPH + H+ (R03399, EC 1.1.1.281). Catalysed by GDP-4-dehydro-6-deoxy-D-mannose reductase: A0128_01075.

## Further reactions
  GDP-4-dehydro-6-deoxy-D-mannose => GDP-L-fucose. GDP-L-fucose + NADP+ <=> GDP-4-dehydro-6-deoxy-D-mannose + NADPH + H+ (R05692, EC 1.1.1.271). Catalysed by GDP-L-fucose synthase: A0128_07295.
  D-Fructose 6-phosphate => D-Fructose 1,6-bisphosphate. ATP + D-Fructose 6-phosphate <=> ADP + D-Fructose 1,6-bisphosphate (R00756, EC 2.7.1.11). Catalysed by 6-phosphofructokinase 1: A0128_20720.
  D-Fructose 1,6-bisphosphate => D-Fructose 6-phosphate. D-Fructose 1,6-bisphosphate + H2O <=> D-Fructose 6-phosphate + Orthophosphate (R00762, EC 3.1.3.11). Catalysed by fructose-1,6-bisphosphatase I: A0128_09605.
  D-Fructose 1,6-bisphosphate <=> D-Glyceraldehyde 3-phosphate. D-Fructose 1,6-bisphosphate <=> Glycerone phosphate + D-Glyceraldehyde 3-phosphate (R01068, EC 4.1.2.13). Catalysed by fructose-bisphosphate aldolase, class I: A0128_07220.
  D-Glyceraldehyde 3-phosphate <=> Glycerone phosphate (R01015, EC 5.3.1.1). Catalysed by triosephosphate isomerase (TIM): A0128_07765.
  D-Fructose 1-phosphate <=> Glycerone phosphate + D-Glyceraldehyde (R02568, EC 4.1.2.13). Catalysed by fructose-bisphosphate aldolase, class I: A0128_07220.
  D-Allose 6-phosphate <=> D-Allulose 6-phosphate (R09030, EC 5.3.1.6). Catalysed by ribose 5-phosphate isomerase B: A0128_18090.

This pathway is Fructose and mannose metabolism - Leptospira tipperaryensis.
KEGG pathway laj00051
Class: Metabolism > Carbohydrate metabolism

## Modules complete in this genome
  GDP-L-Fuc biosynthesis, GDP-Man => GDP-L-Fuc (M01016)
  GDP-Man biosynthesis, Fru-6P => GDP-Man (M01000)
  GDP-D-Rha biosynthesis, GDP-Man => GDP-D-Rha (M01018)
